Arginine and proline metabolism in Propionibacterium propionicum F0230a
Subsystem of AGORA2 Propionibacterium propionicum F0230a, a genome-scale metabolic model of Propionibacterium propionicum F0230a, version 2.01. It holds 17 reactions and 15 genes.
Reactions are grouped by the subsystem they have in other AGORA2 strains.

1. acetylglutamate kinase, EC 2.7.2.8
   N-acetyl-L-glutamate(2-) + ATP → N-acetyl-L-gamma-glutamyl phosphate(3-) + ADP  (cytoplasm)
   Genes: 767029.3.1973_19_1.peg

2. N-acetylornithine carbamoyltransferase, EC 2.1.3.9
   N(2)-acetyl-L-ornithine + Carbamoyl phosphate → N-Acetyl-L-citrulline + phosphate  (cytoplasm)
   Genes: 767029.3.peg.306

3. Trans-aconitate methyltransferase, EC 2.1.1.144
   trans-Aconitate + S-Adenosyl-L-methionine → E-3-carboxy-2-pentenedioate 6-methyl ester + S-Adenosyl-L-homocysteine  (cytoplasm)
   Genes: g.27741.CDS.1196

4. acetylornithine transaminase, EC 2.6.1.11
   N(2)-acetyl-L-ornithine + 2-Oxoglutarate ⇌ 2-acetamido-5-oxopentanoate + L-glutamate  (cytoplasm)
   Genes: 767029.3.1974_7.peg

5. glutamate 5-kinase, EC 2.7.2.11
   ATP + L-glutamate → ADP + L-Glutamate 5-phosphate  (cytoplasm)
   Genes: 767029.3.1776.peg

6. Glutamate-5-semialdehyde dehydrogenase, reversible, EC 1.2.1.41
   L-Glutamate 5-phosphate + H+ + NADPH ⇌ L-Glutamate 5-semialdehyde + NADP+ + phosphate  (cytoplasm)
   Genes: 767029.3.1775.peg

7. L-Erythro-4-Hydroxyglutamate:2-Oxoglutarate Aminotransferase, EC 2.6.1.1
   2-Oxoglutarate + erythro-4-hydroxy-L-glutamate(1-) → 4-hydroxy-2-oxoglutarate(2-) + L-glutamate  (cytoplasm)
   Genes: g.27741.CDS.1954 or g.27741.CDS.1332

8. 2-dehydro-3-deoxy-phosphogluconate aldolase, EC 4.1.2.14
   4-hydroxy-2-oxoglutarate(2-) ⇌ glyoxylate + Pyruvate  (cytoplasm)
   Genes: (g.27741.CDS.2174 and g.27741.CDS.2174) or g.27741.CDS.2174

9. gamma-glutamyl-gamma aminobutyric acid dehydrogenase, EC 1.2.1.-
   gamma-glutamyl-gamma-butyraldehyde + H2O + NADP+ ⇌ gamma-glutamyl-gamma aminobutyric acid + 2 H+ + NADPH  (cytoplasm)
   Genes: g.27741.CDS.352

10. Gamma-glutamyl-gamma aminobutyric acid dehydrogenase, NAD, EC 1.2.1.-
   gamma-glutamyl-gamma-butyraldehyde + H2O + NAD+ ⇌ gamma-glutamyl-gamma aminobutyric acid + 2 H+ + NADH  (cytoplasm)
   Genes: g.27741.CDS.352

11. ornithine transaminase, EC 2.6.1.13
   2-Oxoglutarate + Ornithine → L-Glutamate 5-semialdehyde + L-glutamate  (cytoplasm)
   Genes: g.27741.CDS.801

12. L-ProlineNADP+ 5-oxidoreductase, EC 1.5.1.2
   NADP+ + L-proline ⇌ 1-Pyrroline-5-carboxylate + 2 H+ + NADPH  (cytoplasm)
   Genes: 767029.3.peg.418

13. L-ProlineNAD+ 5-Oxidoreductase, EC 1.5.1.2, 1.5.99.8
   NAD+ + L-proline → 1-Pyrroline-5-carboxylate + 2 H+ + NADH  (cytoplasm)
   Genes: g.27741.CDS.134

14. Proline Dehydrogenase, EC 1.5.-.-, 1.5.99.8
   FAD + L-proline → 1-Pyrroline-5-carboxylate + FADH2 + H+  (cytoplasm)
   Genes: g.27741.CDS.853 or g.27741.CDS.2330

15. Proline dehydrogenase (trans-4-Hydroxy-L-proline), EC 1.5.99.8
   trans-4-hydroxy-L-proline + FAD ⇌ L-1-Pyrroline-3-hydroxy-5-carboxylate + FADH2 + H+  (cytoplasm)
   Genes: g.27741.CDS.2330 or g.27741.CDS.853

16. N-succinyl-L-citrulline desuccinylase (spontaneous)
   H2O + N-succinyl-L-citrulline → L-citrulline + H+ + Succinate  (cytoplasm)

17. putative succinylornthine synthesis (hypothetical reaction)
   Ornithine + Succinate → H2O + N2-Succinyl-L-ornithine  (cytoplasm)

Genes: 767029.3.1973_19_1.peg, 767029.3.peg.306, g.27741.CDS.1196, 767029.3.1974_7.peg, g.27741.CDS.2174, g.27741.CDS.1954, g.27741.CDS.1332, 767029.3.1775.peg, g.27741.CDS.352, 767029.3.1776.peg, g.27741.CDS.801, 767029.3.peg.418, g.27741.CDS.134, g.27741.CDS.853, g.27741.CDS.2330